Tetrahydrofolate interconversion in Micromonospora narathiwatensis

Class: One-carbon metabolism. Proteins placed by automatic annotation (unreviewed entries).

Member: glycine hydroxymethyltransferase (EC 2.1.2.1). Genes: glyA (GA0070621_1468, A0A1A8ZEQ4), glyA (GA0070621_3738, A0A1A9A2T5)
  (6R)-5,10-methylene-5,6,7,8-tetrahydrofolate + glycine + H2O = (6S)-5,6,7,8-tetrahydrofolate + L-serine [RHEA:15481]
Member: methylenetetrahydrofolate reductase (NADH) (EC 1.5.1.54); methylenetetrahydrofolate reductase [NAD(P)H] (EC 1.5.1.20). Genes: GA0070621_3152 (A0A1A8ZX01)
  (6S)-5-methyl-5,6,7,8-tetrahydrofolate + NAD(+) = (6R)-5,10-methylene-5,6,7,8-tetrahydrofolate + NADH + H(+) [RHEA:19821]
Member: methenyltetrahydrofolate cyclohydrolase (EC 3.5.4.9); methylenetetrahydrofolate dehydrogenase (NADP(+)) (EC 1.5.1.5). Genes: folD (GA0070621_2314, A0A1A8ZN99), folD (GA0070621_3961, A0A1A9A500)
  (6R)-5,10-methenyltetrahydrofolate + H2O = (6R)-10-formyltetrahydrofolate + H(+) [RHEA:23700]
  (6R)-5,10-methylene-5,6,7,8-tetrahydrofolate + NADP(+) = (6R)-5,10-methenyltetrahydrofolate + NADPH [RHEA:22812]
